Organism: Rattus norvegicus (translated from human by orthology)

Regulation collected from pathway and interaction resources:
1. [this gene product] activates (majority of sources) or inhibits [this gene product] [HINT, Kinexus, PhosphoSite, SIGNOR, iPTMnet, phosphoELM; PMID 18082144, 18243099, 23067341, 23569217, 17728254, 18083840, 18545697, 18680479, 18691976, 19120698, 21778823, 26202014, 31511308, 26119734]
2. Plk1 activates [this gene product] [PhosphoSite, SIGNOR; PMID 18083840, 18545697, 18923149, 25265012, 26119734, 7678926]
3. A0A0G2K8L3 activates [this gene product] [PhosphoSite, REACH, RLIMS-P, SIGNOR, Sparser, iPTMnet; PMID 19151762, 24764296, 24798733, 25265012, 26531827]
4. Cdk2 activates [this gene product] [PhosphoSite, REACH, SIGNOR, Sparser, iPTMnet, phosphoELM; PMID 17804818, 26586430, 19274768, 20861309, 34736484]
5. Mapk1 acts on [this gene product] [ACSN, HPRD, PhosphoSite, iPTMnet, phosphoELM; PMID 18083840, 21196179, 21196257]
6. Mapk3 (Mitogen-activated protein kinase 3) acts on [this gene product] [HPRD, PhosphoSite, iPTMnet, phosphoELM; PMID 18787396, 22187426, 29502948]
7. Cdk1 (Cyclin-dependent kinase 1) acts on [this gene product] [PhosphoSite, REACH, RLIMS-P, Sparser; PMID 27631493, 30909555]
8. Tacc2 activates [this gene product] [SPIKE, Wang; PMID 15304323]
9. E2f4 represses transcription of [this gene product] [DoRothEA-A, GEREDB, HTRI, HTRIdb, PAZAR, RegNetwork, TRED, TRRUST, DoRothEA confidence A; PMID 11799066, 17981789]

Target: Ttk
Identifier: A0A0G2K2S5